L-threonine biosynthesis in Jeotgalicoccus meleagridis

Class: Amino-acid biosynthesis. Proteins placed by automatic annotation (unreviewed entries).

Sub-pathway: L-threonine from L-aspartate
Step 1 of 5: aspartate kinase (EC 2.7.2.4). Genes: yclM (JEODO184_01382, A0A6V7RLT4)
  L-aspartate + ATP = 4-phospho-L-aspartate + ADP [RHEA:23776]
Step 2 of 5: aspartate-semialdehyde dehydrogenase (EC 1.2.1.11). Genes: asd (JEODO184_01167, A0A6V7RHM2)
  L-aspartate 4-semialdehyde + phosphate + NADP(+) = 4-phospho-L-aspartate + NADPH + H(+) [RHEA:24284]
Step 3 of 5: homoserine dehydrogenase (EC 1.1.1.3). Genes: hom (JEODO184_01381, A0A6V7RK30)
  L-homoserine + NADP(+) = L-aspartate 4-semialdehyde + NADPH + H(+) [RHEA:15761]
Step 4 of 5: homoserine kinase (EC 2.7.1.39). Genes: thrB (JEODO184_01379, A0A6V7RKW5)
  L-homoserine + ATP = O-phospho-L-homoserine + ADP + H(+) [RHEA:13985]
Step 5 of 5: threonine synthase (EC 4.2.3.1). Genes: thrC (JEODO184_01380, A0A6V7RJX6)
  O-phospho-L-homoserine + H2O = L-threonine + phosphate [RHEA:10840]
